CRISPR-Cas system in endosymbiont of Bathymodiolus septemdierum Myojin knoll

Genome GCF_001547755.1 (Gammaproteobacteria); 2 of 46 orthologous groups present.

- Cas1, CRISPR-Cas system-associated integrase Cas1 (COG1518): BSEPE_RS05695 (WP_066045004.1, 296 aa)
- Cas9, CRISPR-Cas system type-II protein Cas9 (COG3513): BSEPE_RS05705 (WP_066045006.1, 1054 aa)
Not found in this genome: Cas3 (COG1203), Csm5 (COG1332), Cmr4 (COG1336), Csm3 (COG1337), Cas2 (COG1343), Cas10 (COG1353), Cmr1 (COG1367), Csm2 (COG1421), Cas4 (COG1468), Csx1 (COG1517), Csm4 (COG1567), Cas6 (COG1583), Cmr6 (COG1604), Cas5 (COG1688), Cmr3 (COG1769), Cas7 (COG1857), Cas3 (COG2254), Cmr5 (COG3337), Csa3 (COG3415), Cas7 (COG3649), Csm6 (COG4006), Cas4 (COG4343), Cas6a (COG5551), Cas10d (COG5930), Cas12a (COG5931), Cas3f (COG5932), Cas5f (COG5933), Cas6e (COG5934), Cas6f (COG5935), Cas7f (COG5936), Cas8a4 (COG5937), Cas8b1 (COG5938), Cas8b2 (COG5939), Cas8b3 (COG5940), Cas8c (COG5941), Cas8e (COG5942), Cas8f (COG5943), Cas8g1 (COG5944), Csb1gr7 (COG5945), Csb5gr5 (COG5946), Csc1gr5 (COG5947), Csc2gr7 (COG5948), Cse2gr11 (COG5949), Csx10gr5 (COG5950)
